Thiamine diphosphate biosynthesis in Parahaliea aestuarii

Class: Cofactor biosynthesis. Proteins placed by automatic annotation (unreviewed entries).

Sub-pathway: thiamine diphosphate from thiamine phosphate
Step 1 of 1: thiamine-phosphate kinase (EC 2.7.4.16). Genes: thiL (FVW59_01305, A0A5C9A146)
  thiamine phosphate + ATP = thiamine diphosphate + ADP [RHEA:15913]

Not placed at a step:
Member: tRNA uracil 4-sulfurtransferase (EC 2.8.1.4). Genes: thiI (FVW59_08885, A0A5C8ZY46)
  [ThiI sulfur-carrier protein]-S-sulfanyl-L-cysteine + a uridine in tRNA + 2 reduced [2Fe-2S]-[ferredoxin] + ATP + H(+) = [ThiI sulfur-carrier protein]-L-cysteine + a 4-thiouridine in tRNA + 2 oxidized [2Fe-2S]-[ferredoxin] + AMP + diphosphate [RHEA:24176]
  [ThiS sulfur-carrier protein]-C-terminal Gly-Gly-AMP + S-sulfanyl-L-cysteinyl-[cysteine desulfurase] + AH2 = [ThiS sulfur-carrier protein]-C-terminal-Gly-aminoethanethioate + L-cysteinyl-[cysteine desulfurase] + A + AMP + 2 H(+) [RHEA:43340]
